Ligand: AGT
Organism: Gallus gallus
Protein name: Angiotensinogen (Fragment)

Receptors in cell-cell communication lists:
AGTR1 (Type-1 angiotensin II receptor): listed by ConnectomeDB2025; inferred from the human pair; PMID 10193788, 12006574, 15930094, 17138938, 21464395, 2775266, 10993080, 37540598
AGTR2: listed by ConnectomeDB2025; inferred from the human pair; PMID 17138938, 21464395, 2775266, 37540598, 8185599
LRP2: listed by ConnectomeDB2025; inferred from the human pair; PMID 15467006
MAS1: listed by ConnectomeDB2025; inferred from the human pair; PMID 12829792